Organism: Paraburkholderia caballeronis. Proteins placed by automatic annotation (unreviewed entries).

Sub-pathway: glutaryl-CoA from L-lysine
Step 6 of 6: dihydrolipoyllysine-residue succinyltransferase (EC 2.3.1.61). Genes: SAMN05192542_103551 (A0A1H7K4L2)
  N(6)-[(R)-dihydrolipoyl]-L-lysyl-[protein] + succinyl-CoA = N(6)-[(R)-S(8)-succinyldihydrolipoyl]-L-lysyl-[protein] + CoA [RHEA:15213]

Pathway: L-lysine degradation via saccharopine pathway (amino-acid degradation) in Paraburkholderia caballeronis.
